RNA processing > pre-mRNA splicing > U2-type-intron-specific major spliceosome > U2 small nuclear ribonucleoprotein particle (snRNP) > U2AF pre-RNA splicing auxiliary factor heterodimer > large subunit U2AF2/U2AF65
Triticum turgidum, MapMan bin assignment (PLAZA 5.0)

Identifier: 16.2.1.2.11.2
Parent bin: RNA processing > pre-mRNA splicing > U2-type-intron-specific major spliceosome > U2 small nuclear ribonucleoprotein particle (snRNP) > U2AF pre-RNA splicing auxiliary factor heterodimer

Genes assigned to this bin (6):
TRITD4Av1G120940, TRITD4Av1G135300, TRITD4Bv1G064530, TRITD4Bv1G071120, TRITD5Av1G195870, TRITD5Bv1G189220
